A KEGG organism pathway
Organism: Mycobacterium tuberculosis H37Rv (Prokaryotes > Bacteria > Actinomycetota > Mycobacterium)
The steps and any description are KEGG's general ones. This genome's genes are matched to them by orthology.

Genes
- rne (Rv2444c): ribonuclease E [K08300; EC 3.1.26.12]
- eno (Rv1023): enolase [K01689; EC 4.2.1.11]
- gpsI (Rv2783c): bifunctional guanosine pentaphosphate synthetase/polyribonucleotide nucleotidyltransferase [K00962; EC 2.7.7.8]
- deaD (Rv1253): ATP-dependent RNA helicase DeaD [K05592; EC 5.6.2.7]
- rho (Rv1297): transcription termination factor Rho [K03628]
- Rv2752c: ribonuclease J [K12574; EC 3.1.-.-]
- dnaK (Rv0350): chaperone protein DnaK [K04043]
- groEL2 (Rv0440): molecular chaperone GroEL [K04077; EC 5.6.1.7]
- groEL1 (Rv3417c): chaperonin GroEL [K04077; EC 5.6.1.7]
- ppk1 (Rv2984): polyphosphate kinase [K00937; EC 2.7.4.1]
- ppk2 (Rv3232c): polyphosphate kinase [K22468; EC 2.7.4.34]
- pcnA (Rv3907c): poly(A) polymerase PcnA [K00970; EC 2.7.7.19]

This pathway is RNA degradation - Mycobacterium tuberculosis H37Rv.
KEGG pathway mtu03018
Class: Genetic Information Processing > Folding, sorting and degradation

The correct processing, quality control and turnover of cellular RNA molecules are critical to many aspects in the expression of genetic information. In eukaryotes, two major pathways of mRNA decay exist and both pathways are initiated by poly(A) shortening of the mRNA. In the 5' to 3' pathway, this is followed by decapping which then permits the 5' to 3' exonucleolytic degradation of transcripts. In the 3' to 5' pathway, the exosome, a large multisubunit complex, plays a key role. The exosome exists in archaeal cells, too. In bacteria, endoribonuclease E, a key enzyme involved in RNA decay and processing, organizes a protein complex called degradosome. RNase E or R interacts with the phosphate-dependent exoribonuclease polynucleotide phosphorylase, DEAD-box helicases, and additional factors in the RNA-degrading complex.
